A KEGG organism pathway
Organism: Chryseobacterium daecheongense (Prokaryotes > Bacteria > Bacteroidota > Chryseobacterium)
Projected from a reference pathway through KEGG orthologs, so not all of it need apply to this organism.

[Genes]
  htpG (MUU74_08235): molecular chaperone HtpG [K04079]
  MUU74_14280: Hsp20/alpha crystallin family protein [K13993]

This pathway is Protein processing in endoplasmic reticulum - Chryseobacterium daecheongense.
KEGG pathway cdae04141
Class: Genetic Information Processing > Folding, sorting and degradation
